Thiamine metabolism - Polaribacter sp. Q13
KEGG pathway polq00730
Organism: Polaribacter sp. Q13 (Prokaryotes > Bacteria > Bacteroidota > Polaribacter)
The steps and any description are KEGG's general ones. This genome's genes are matched to them by orthology.
Class: Metabolism > Metabolism of cofactors and vitamins

## Thiamine biosynthesis, prokaryotes, AIR (+ DXP/tyrosine) => TMP/TPP (module M00127, partly present)
Step 1: Sulfur-carrier protein => Adenylyl-[sulfur-carrier protein]. Reaction R07459. No gene is listed for this step.
Step 2: Adenylyl-[sulfur-carrier protein] => Thiocarboxy-[sulfur-carrier protein]. Reaction R07461. No gene is listed for this step.
Step 3: New starting compound: L-Tyrosine => Iminoglycine. L-Tyrosine + S-Adenosyl-L-methionine + Reduced acceptor <=> Iminoglycine + 4-Cresol + 5'-Deoxyadenosine + L-Methionine + Acceptor (R10246, EC 4.1.99.19). Catalysed by 2-iminoacetate synthase: thiH (JOP69_01180).
Step 4: 1-Deoxy-D-xylulose 5-phosphate + Iminoglycine + Thiocarboxy-[sulfur-carrier protein] => 2-[(2R,5Z)-2-Carboxy-4-methylthiazol-5(2H)-ylidene]ethyl phosphate. 1-Deoxy-D-xylulose 5-phosphate + Iminoglycine + Thiocarboxy-[sulfur-carrier protein] <=> 2-[(2R,5Z)-2-Carboxy-4-methylthiazol-5(2H)-ylidene]ethyl phosphate + Sulfur-carrier protein + 2 H2O (R10247, EC 2.8.1.10). Catalysed by thiazole synthase: JOP69_01175.
Step 5: 2-[(2R,5Z)-2-Carboxy-4-methylthiazol-5(2H)-ylidene]ethyl phosphate => 2-(2-Carboxy-4-methylthiazol-5-yl)ethyl phosphate. Reaction R09977. No gene is listed for this step.
Step 6: New starting compound: Aminoimidazole ribotide => 4-Amino-2-methyl-5-(phosphooxymethyl)pyrimidine. Aminoimidazole ribotide + S-Adenosyl-L-methionine <=> 4-Amino-2-methyl-5-(phosphooxymethyl)pyrimidine + 5'-Deoxyadenosine + L-Methionine + Formate + CO (R03472, EC 4.1.99.17). Catalysed by phosphomethylpyrimidine synthase: thiC (JOP69_01155).
Step 7: 4-Amino-2-methyl-5-(phosphooxymethyl)pyrimidine => 4-Amino-5-hydroxymethyl-2-methylpyrimidine diphosphate. ATP + 4-Amino-2-methyl-5-(phosphooxymethyl)pyrimidine <=> ADP + 4-Amino-5-hydroxymethyl-2-methylpyrimidine diphosphate (R04509, EC 2.7.4.7). Catalysed by hydroxymethylpyrimidine/phosphomethylpyrimidine kinase: JOP69_01165.
Step 8: 4-Amino-5-hydroxymethyl-2-methylpyrimidine diphosphate + 2-(2-Carboxy-4-methylthiazol-5-yl)ethyl phosphate => Thiamin monophosphate. 4-Amino-5-hydroxymethyl-2-methylpyrimidine diphosphate + 2-(2-Carboxy-4-methylthiazol-5-yl)ethyl phosphate <=> Thiamin monophosphate + Diphosphate + CO2 (R10712, EC 2.5.1.3). Catalysed by thiamine-phosphate pyrophosphorylase: JOP69_01160, thiE (JOP69_01170), JOP69_03720.
Step 9: Thiamin monophosphate => Thiamin diphosphate. ATP + Thiamin monophosphate <=> ADP + Thiamin diphosphate (R00617, EC 2.7.4.16). Catalysed by thiamine-monophosphate kinase: thiL (JOP69_11650).

## Thiamine salvage pathway, HMP/HET => TMP (module M00899, partly present)
Step 1: 5-(2-Hydroxyethyl)-4-methylthiazole => 4-Methyl-5-(2-phosphooxyethyl)thiazole. Reaction R04448. No gene is listed for this step.
Step 2: New starting compound: 4-Amino-5-hydroxymethyl-2-methylpyrimidine => 4-Amino-2-methyl-5-(phosphooxymethyl)pyrimidine. ATP + 4-Amino-5-hydroxymethyl-2-methylpyrimidine <=> ADP + 4-Amino-2-methyl-5-(phosphooxymethyl)pyrimidine (R03471, EC 2.7.1.49). Catalysed by hydroxymethylpyrimidine/phosphomethylpyrimidine kinase: JOP69_01165.
Step 3: 4-Amino-2-methyl-5-(phosphooxymethyl)pyrimidine => 4-Amino-5-hydroxymethyl-2-methylpyrimidine diphosphate. Reaction R04509 (JOP69_01165), as in step 7 of module M00127.
Step 4: 4-Amino-5-hydroxymethyl-2-methylpyrimidine diphosphate + 4-Methyl-5-(2-phosphooxyethyl)thiazole => Thiamin monophosphate. 4-Amino-5-hydroxymethyl-2-methylpyrimidine diphosphate + 4-Methyl-5-(2-phosphooxyethyl)thiazole <=> Diphosphate + Thiamin monophosphate (R03223, EC 2.5.1.3). Catalysed by thiamine-phosphate pyrophosphorylase: JOP69_01160, thiE, JOP69_03720.

## Further reactions
  Thiamin monophosphate => Thiamine. Thiamin monophosphate + H2O <=> Thiamine + Orthophosphate (R02135, EC 3.1.3.1, 3.1.3.100). Catalysed by alkaline phosphatase: JOP69_09825; ribosome biogenesis GTPase / thiamine phosphate phosphatase: rsgA (JOP69_09580).
  Thiamine => Thiamin diphosphate. ATP + Thiamine <=> AMP + Thiamin diphosphate (R00619, EC 2.7.6.2). Catalysed by thiamine pyrophosphokinase: JOP69_14180.
  Thiamin diphosphate => Thiamin monophosphate. Thiamin diphosphate + H2O <=> Thiamin monophosphate + Orthophosphate (R00615, EC 3.6.1.-). Catalysed by ribosome biogenesis GTPase / thiamine phosphate phosphatase: rsgA.
  Thiamin diphosphate => Thiamin triphosphate. Thiamin diphosphate + ADP <=> Thiamin triphosphate + AMP (R11319, EC 2.7.4.3). Catalysed by adenylate kinase: JOP69_16285.
  D-Glyceraldehyde 3-phosphate + Pyruvate => 1-Deoxy-D-xylulose 5-phosphate. Pyruvate + D-Glyceraldehyde 3-phosphate <=> 1-Deoxy-D-xylulose 5-phosphate + CO2 (R05636, EC 2.2.1.7). Catalysed by 1-deoxy-D-xylulose-5-phosphate synthase: dxs (JOP69_11000).
  [Enzyme]-cysteine + L-Cysteine => [Enzyme]-S-sulfanylcysteine. [Enzyme]-cysteine + L-Cysteine <=> [Enzyme]-S-sulfanylcysteine + L-Alanine (R07460, EC 2.8.1.7). Catalysed by cysteine desulfurase: JOP69_14750, JOP69_17120.
